MapMan bin: Protein modification > phosphorylation > TKL protein kinase superfamily > MLK protein kinase families > protein kinase (MLK-I)
Species: Lotus japonicus
Database: MapMan bin assignment (MapMan store resource 543)
Identifier: 18.4.1.31.1
Parent bin: Protein modification > phosphorylation > TKL protein kinase superfamily > MLK protein kinase families

Genes assigned to this bin (2):
- lotjagi2g1v0440000
- lotjagi3g1v0392600
